Organism: Perkinsus olseni. Proteins placed by automatic annotation (unreviewed entries).

Sub-pathway: sn-glycerol 3-phosphate from glycerol
Step 1 of 1: glycerol kinase (EC 2.7.1.30). Genes: FOZ63_002184 (A0A7J6RA92)
  glycerol + ATP = sn-glycerol 3-phosphate + ADP + H(+) [RHEA:21644]

Not placed at a step:
Other members. Genes: FOZ63_015971 (A0A7J6R399), FOZ63_002183 (A0A7J6RC42)

Pathway: glycerol degradation via glycerol kinase pathway (polyol metabolism) in Perkinsus olseni.
